L-aspartate biosynthesis in Candidatus Scatosoma pullistercoris
Subsystem of SRR22360832_bin.23 (ParkinsonLab/Chicken_microbiome), a genome-scale metabolic model of Candidatus Scatosoma pullistercoris. It holds 7 reactions and 1 gene.

reaction | equation | compartment | EC | gene rule | PMID
L-Aspartate:2-oxoglutarate aminotransferase | 2-Oxoglutarate + L-Aspartate ⇌ L-Glutamate + Oxaloacetate | cytosol | 2.6.1.1 | k141_34593_2485_1301 | -
L-Phenylalanine:2-oxoglutarate aminotransferase | 2-Oxoglutarate + L-Phenylalanine ⇌ L-Glutamate + Phenylpyruvate | cytosol | 2.6.1.1, 2.6.1.57, 2.6.1.27 | k141_34593_2485_1301 | -
L-Tyrosine:2-oxoglutarate aminotransferase | 2-Oxoglutarate + L-Tyrosine ⇌ L-Glutamate + p-hydroxyphenylpyruvate | cytosol | 2.6.1.1 | k141_34593_2485_1301 | -
L-Cysteine:2-oxoglutarate aminotransferase | 2-Oxoglutarate + L-Cysteine ⇌ L-Glutamate + Mercaptopyruvate | cytosol | 2.6.1.1 | k141_34593_2485_1301 | -
L-Cysteate:2-oxoglutarate aminotransferase | 2-Oxoglutarate + L-Cysteate ⇌ L-Glutamate + 3-Sulfopyruvate | cytosol | 2.6.1.1 | k141_34593_2485_1301 | -
3-Sulfino-L-alanine:2-oxoglutarate aminotransferase | 2-Oxoglutarate + 3-Sulfinoalanine ⇌ L-Glutamate + 3-Sulfinopyruvate | cytosol | 2.6.1.1 | k141_34593_2485_1301 | -
L-erythro-4-Hydroxyglutamate:2-oxoglutarate aminotransferase | 2-Oxoglutarate + (2S,4R)-2-amino-4-hydroxypentanedioate ⇌ L-Glutamate + (2R)-2-hydroxy-4-oxopentanedioate | cytosol | 2.6.1.1 | k141_34593_2485_1301 | -